Entner-Doudoroff pathway in [Enterobacter] lignolyticus SCF1

Class: Carbohydrate metabolism. Proteins placed by automatic annotation (unreviewed entries).

Member: phosphogluconate dehydratase (EC 4.2.1.12). Genes: edd (Entcl_1939, E3G3M3)
  6-phospho-D-gluconate = 2-dehydro-3-deoxy-6-phospho-D-gluconate + H2O [RHEA:17277]
